AMP biosynthesis via salvage pathway in Thermaurantimonas aggregans

Class: Purine metabolism. Proteins placed by automatic annotation (unreviewed entries).

Sub-pathway: AMP from ADP
Step 1 of 1: adenylate kinase (EC 2.7.4.3). Genes: adk (JCM31826_09090, A0A401XK61)
  AMP + ATP = 2 ADP [RHEA:12973]
